# Chromatin organisation > post-translational histone modification > histone deacetylation > HD1 histone deacetylase family > class-I histone deacetylase activities > HDA9-PWR deacetylation complex

Organism: Vaccinium macrocarpon
Source: MapMan bin assignment (PLAZA 5.0)

Chromatin organisation > post-translational histone modification > histone deacetylation > HD1 histone deacetylase family > class-I histone deacetylase activities > HDA9-PWR deacetylation complex > deacetylase component HDA9 (1):
vmacro14366

Chromatin organisation > post-translational histone modification > histone deacetylation > HD1 histone deacetylase family > class-I histone deacetylase activities > HDA9-PWR deacetylation complex > component PWR (1):
vmacro04882

Chromatin organisation > post-translational histone modification > histone deacetylation > HD1 histone deacetylase family > class-I histone deacetylase activities > HDA9-PWR deacetylation complex > component HOS15 (1):
- vmacro21472

Identifier: 12.3.2.1.1.1
Parent bin: Chromatin organisation > post-translational histone modification > histone deacetylation > HD1 histone deacetylase family > class-I histone deacetylase activities
Child terms with annotated genes: Chromatin organisation > post-translational histone modification > histone deacetylation > HD1 histone deacetylase family > class-I histone deacetylase activities > HDA9-PWR deacetylation complex > deacetylase component HDA9 (1); Chromatin organisation > post-translational histone modification > histone deacetylation > HD1 histone deacetylase family > class-I histone deacetylase activities > HDA9-PWR deacetylation complex > component PWR (1); Chromatin organisation > post-translational histone modification > histone deacetylation > HD1 histone deacetylase family > class-I histone deacetylase activities > HDA9-PWR deacetylation complex > component HOS15 (1)
